Target: Myh13
Organism: Rattus norvegicus (translated from human by orthology)
Evidence: text mining, prediction, high-throughput screens or automatic expansion of pathway diagrams; not curated as such by hand
Identifier: A0A8I6AIQ9

Text-mined or predicted regulation:
1. Mef2a induces transcription of Myh13 [ExTRI; PMID 15564379, 21290171]
2. Nfatc1 induces transcription of Myh13 [ExTRI; PMID 17111365, 21290171]
3. Sp1 (Transcription factor Sp1) induces transcription of Myh13 [ExTRI; PMID 15572681, 15864745]
4. Sp3 induces transcription of Myh13 [ExTRI; PMID 15572681, 17145772]
5. Mef2d induces transcription of Myh13 [ExTRI; PMID 17111365]
6. Myod1 induces transcription of Myh13 [ExTRI; PMID 17111365]
7. Pax3 induces transcription of Myh13 [ExTRI; PMID 15572681]
8. Sp4 induces transcription of Myh13 [ExTRI; PMID 15572681]
9. Tef (Thyrotroph embryonic factor) induces transcription of Myh13 [ExTRI; PMID 9670917]
10. Tfap2a induces transcription of Myh13 [ExTRI; PMID 15864745]
11. Transcription factors without a cited paper, each regulates transcription of Myh13: A0A8I5ZMQ8, Fos, Gata3 [PAZAR, DoRothEA confidence D]; Tal1 [HOCOMOCO, PAZAR, DoRothEA confidence C]; Tp53 [HOCOMOCO, JASPAR, PAZAR, DoRothEA confidence C]